Dimethylallyl diphosphate biosynthesis in Glycomyces terrestris

Class: Isoprenoid biosynthesis. Proteins placed by automatic annotation (unreviewed entries).

Sub-pathway: dimethylallyl diphosphate from (2E)-4-hydroxy-3-methylbutenyl diphosphate
Step 1 of 1: 4-hydroxy-3-methylbut-2-enyl diphosphate reductase (EC 1.17.7.4). Genes: ispH (EIW28_18145, A0A426UTL3)
  isopentenyl diphosphate + 2 oxidized [2Fe-2S]-[ferredoxin] + H2O = (2E)-4-hydroxy-3-methylbut-2-enyl diphosphate + 2 reduced [2Fe-2S]-[ferredoxin] + 2 H(+) [RHEA:24488]
  dimethylallyl diphosphate + 2 oxidized [2Fe-2S]-[ferredoxin] + H2O = (2E)-4-hydroxy-3-methylbut-2-enyl diphosphate + 2 reduced [2Fe-2S]-[ferredoxin] + 2 H(+) [RHEA:24825]
Step 1 of 1: 4-hydroxy-3-methylbut-2-enyl diphosphate reductase (EC 1.17.7.4). Genes: ispH (EIW28_19350, A0A426UU99)
  dimethylallyl diphosphate + 2 oxidized [2Fe-2S]-[ferredoxin] + H2O = (2E)-4-hydroxy-3-methylbut-2-enyl diphosphate + 2 reduced [2Fe-2S]-[ferredoxin] + 2 H(+) [RHEA:24825]
  isopentenyl diphosphate + 2 oxidized [2Fe-2S]-[ferredoxin] + H2O = (2E)-4-hydroxy-3-methylbut-2-enyl diphosphate + 2 reduced [2Fe-2S]-[ferredoxin] + 2 H(+) [RHEA:24488]

Sub-pathway: dimethylallyl diphosphate from isopentenyl diphosphate
Step 1 of 1: isopentenyl-diphosphate Delta-isomerase (EC 5.3.3.2). Genes: idi (EIW28_00460, A0A426V5T5)
  isopentenyl diphosphate = dimethylallyl diphosphate [RHEA:23284]
